A KEGG organism pathway
Organism: Pelecanus crispus (Dalmatian pelican) (Eukaryotes > Animals > Birds > other Neoaves)
Projected from a reference pathway through KEGG orthologs, so not all of it need apply to this organism.

Reaction sequence 1 (genes listed for only part of it):
1. trans,trans-Farnesyl diphosphate => Presqualene diphosphate. Reaction R00702. No gene is listed for this step.
2. Presqualene diphosphate => Squalene. Reaction R02872. No gene is listed for this step.
3. Squalene => (S)-2,3-Epoxysqualene. Squalene + Oxygen + [Reduced NADPH---hemoprotein reductase] <=> (S)-2,3-Epoxysqualene + [Oxidized NADPH---hemoprotein reductase] + H2O (R02874, EC 1.14.14.17). Catalysed by squalene monooxygenase: SQLE (104024695).
4. (S)-2,3-Epoxysqualene <=> Lanosterol (R03199, EC 5.4.99.7). Catalysed by lanosterol synthase: LSS (104032745).
5. Lanosterol => 4,4-Dimethyl-5alpha-cholesta-8,14,24-trien-3beta-ol. Lanosterol + 3 [Reduced NADPH---hemoprotein reductase] + 3 Oxygen <=> 4,4-Dimethyl-5alpha-cholesta-8,14,24-trien-3beta-ol + Formate + 3 [Oxidized NADPH---hemoprotein reductase] + 4 H2O (R05640, EC 1.14.14.154). Catalysed by sterol 14alpha-demethylase: CYP51A1 (104025530).
6. 4,4-Dimethyl-5alpha-cholesta-8,14,24-trien-3beta-ol => 14-Demethyllanosterol. 14-Demethyllanosterol + NADP+ <=> 4,4-Dimethyl-5alpha-cholesta-8,14,24-trien-3beta-ol + NADPH + H+ (R05639, EC 1.3.1.70). Catalysed by Delta14-sterol reductase (lamin-B receptor): LBR (104023809).
7. 14-Demethyllanosterol => 4alpha-Methylzymosterol-4-carboxylate. 14-Demethyllanosterol + 6 Ferrocytochrome b5 + 3 Oxygen + 6 H+ <=> 4alpha-Methylzymosterol-4-carboxylate + 6 Ferricytochrome b5 + 4 H2O (R07509, EC 1.14.18.9). Catalysed by methylsterol monooxygenase: MSMO1 (104025904).
8. 4alpha-Methylzymosterol-4-carboxylate => 3-Keto-4-methylzymosterol. 4alpha-Methylzymosterol-4-carboxylate + NADP+ <=> 3-Keto-4-methylzymosterol + NADPH + H+ + CO2 (R07494, EC 1.1.1.170). Catalysed by sterol-4alpha-carboxylate 3-dehydrogenase (decarboxylating): NSDHL (104038238).
9. 3-Keto-4-methylzymosterol => 4alpha-Methylzymosterol. 3-Keto-4-methylzymosterol + NADPH + H+ <=> 4alpha-Methylzymosterol + NADP+ (R07495, EC 1.1.1.270). Catalysed by 17beta-estradiol 17-dehydrogenase / 3beta-hydroxysteroid 3-dehydrogenase: HSD17B7 (104034394).
10. 4alpha-Methylzymosterol => 4alpha-Carboxy-5alpha-cholesta-8,24-dien-3beta-ol. 4alpha-Methylzymosterol + 6 Ferrocytochrome b5 + 3 Oxygen + 6 H+ <=> 4alpha-Carboxy-5alpha-cholesta-8,24-dien-3beta-ol + 6 Ferricytochrome b5 + 4 H2O (R12403, EC 1.14.18.9). Catalysed by methylsterol monooxygenase: MSMO1.
11. 4alpha-Carboxy-5alpha-cholesta-8,24-dien-3beta-ol => Zymosterone. 4alpha-Carboxy-5alpha-cholesta-8,24-dien-3beta-ol + NADP+ <=> Zymosterone + NADPH + H+ + CO2 (R12404, EC 1.1.1.170). Catalysed by sterol-4alpha-carboxylate 3-dehydrogenase (decarboxylating): NSDHL.
12. Zymosterone => Zymosterol. Zymosterone + NADPH + H+ <=> Zymosterol + NADP+ (R12405, EC 1.1.1.270). Catalysed by 17beta-estradiol 17-dehydrogenase / 3beta-hydroxysteroid 3-dehydrogenase: HSD17B7.
13. Zymosterol <=> 5alpha-Cholest-8-en-3beta-ol. Zymosterol + NADPH + H+ <=> 5alpha-Cholest-8-en-3beta-ol + NADP+ (R07498, EC 1.3.1.72). Catalysed by Delta24-sterol reductase: DHCR24 (104025109).
14. 5alpha-Cholest-8-en-3beta-ol => Lathosterol. Reaction R03353. No gene is listed for this step.
15. Lathosterol => 7-Dehydrocholesterol. Reaction R07215. No gene is listed for this step.
16. 7-Dehydrocholesterol => Cholesterol. Cholesterol + NAD+ <=> 7-Dehydrocholesterol + NADH + H+ (R01451, EC 1.3.1.21). Catalysed by 7-dehydrocholesterol reductase: DHCR7 (104024253). Alternatively: Cholesterol + NADP+ <=> 7-Dehydrocholesterol + NADPH + H+ (R01456, EC 1.3.1.21). Catalysed by 7-dehydrocholesterol reductase: DHCR7.

Further reactions:
  Obtusifoliol => 4alpha-Methyl-5alpha-ergosta-8,14,24(28)-trien-3beta-ol. Obtusifoliol + 3 [Reduced NADPH---hemoprotein reductase] + 3 Oxygen <=> 4alpha-Methyl-5alpha-ergosta-8,14,24(28)-trien-3beta-ol + Formate + 3 [Oxidized NADPH---hemoprotein reductase] + 4 H2O (R05731, EC 1.14.14.154). Catalysed by sterol 14alpha-demethylase: CYP51A1.
  5-Dehydroavenasterol <=> Isofucosterol (R07487, EC 1.3.1.21). Catalysed by 7-dehydrocholesterol reductase: DHCR7.
  Isofucosterol => beta-Sitosterol. Isofucosterol + NADPH + H+ <=> beta-Sitosterol + NADP+ (R07488, EC 1.3.1.-). Catalysed by Delta24-sterol reductase: DHCR24.
  5-Dehydroepisterol <=> 24-Methylenecholesterol (R07492, EC 1.3.1.21). Catalysed by 7-dehydrocholesterol reductase: DHCR7.
  24-Methylenecholesterol => Campesterol. 24-Methylenecholesterol + NADPH + H+ <=> Campesterol + NADP+ (R07493, EC 1.3.1.-). Catalysed by Delta24-sterol reductase: DHCR24.
  Vitamin D3 => Calcidiol. Calcidiol + [Oxidized NADPH---hemoprotein reductase] + H2O <=> Vitamin D3 + [Reduced NADPH---hemoprotein reductase] + Oxygen (R03611, EC 1.14.14.24). Catalysed by vitamin D 25-hydroxylase: CYP2R1 (104030893).
  24-Methylenecholesterol => 24-epi-Campesterol. 24-Methylenecholesterol + NADPH + H+ <=> 24-epi-Campesterol + NADP+ (R11096, EC 1.3.1.-). Catalysed by Delta24-sterol reductase: DHCR24.
  Lanosterol <=> 24,25-Dihydrolanosterol. Lanosterol + NADPH + H+ <=> 24,25-Dihydrolanosterol + NADP+ (R03689, EC 1.3.1.72). Catalysed by Delta24-sterol reductase: DHCR24.
  Lanosterol => 4,4-Dimethyl-5alpha-cholesta-8,14,24-trien-3beta-ol. Lanosterol + 6 Reduced ferredoxin + 6 H+ + 3 Oxygen <=> 4,4-Dimethyl-5alpha-cholesta-8,14,24-trien-3beta-ol + Formate + 6 Oxidized ferredoxin + 4 H2O (R12323, EC 1.14.15.36). Catalysed by sterol 14alpha-demethylase: CYP51A1.
  14-Demethyllanosterol <=> 4,4-Dimethyl-5alpha-cholesta-8-en-3beta-ol. 14-Demethyllanosterol + NADPH + H+ <=> 4,4-Dimethyl-5alpha-cholesta-8-en-3beta-ol + NADP+ (R07499, EC 1.3.1.72). Catalysed by Delta24-sterol reductase: DHCR24.
  7-Dehydrodesmosterol <=> 7-Dehydrocholesterol. 7-Dehydrodesmosterol + NADPH + H+ <=> 7-Dehydrocholesterol + NADP+ (R07507, EC 1.3.1.72). Catalysed by Delta24-sterol reductase: DHCR24.
  Lathosterol <=> 5alpha-Cholesta-7,24-dien-3beta-ol. Lathosterol + NADP+ <=> 5alpha-Cholesta-7,24-dien-3beta-ol + NADPH + H+ (R05703, EC 1.3.1.72). Catalysed by Delta24-sterol reductase: DHCR24.
  Cholesterol <=> Desmosterol. Cholesterol + NADP+ <=> Desmosterol + H+ + NADPH (R01457, EC 1.3.1.72). Catalysed by Delta24-sterol reductase: DHCR24.
  Cholesterol <=> Cholesterol ester. Acyl-CoA + Cholesterol <=> CoA + Cholesterol ester (R01461, EC 2.3.1.26). Catalysed by sterol O-acyltransferase: SOAT1 (104027277).
  Cholesterol ester => Cholesterol. Cholesterol ester + H2O <=> Cholesterol + Fatty acid (R01462, EC 3.1.1.13). Catalysed by lysosomal acid lipase/cholesteryl ester hydrolase: LIPA (104024793), 104032393.
  Calcidiol => Secalciferol. Calcidiol + 2 Reduced adrenal ferredoxin + 2 H+ + Oxygen <=> Secalciferol + 2 Oxidized adrenal ferredoxin + H2O (R09516, EC 1.14.15.16). Catalysed by vitamin D3 24-hydroxylase: CYP24A1 (104024392).
  Calcitriol => Calcitetrol. Calcitriol + 2 Reduced adrenal ferredoxin + 2 H+ + Oxygen <=> Calcitetrol + 2 Oxidized adrenal ferredoxin + H2O (R09515, EC 1.14.15.16). Catalysed by vitamin D3 24-hydroxylase: CYP24A1.

Name of this pathway: Steroid biosynthesis - Pelecanus crispus (Dalmatian pelican)
KEGG pathway pcri00100
Class: Metabolism > Lipid metabolism
